Pathway: Carotenoid biosynthesis - Nocardioides aquaticus
KEGG pathway naqu00906
Organism: Nocardioides aquaticus (Prokaryotes > Bacteria > Actinomycetota > Nocardioides)
Derived from the reference map by orthology, which does not show that the pathway is active here.
Class: Metabolism > Metabolism of terpenoids and polyketides

[Reactions]
- 4,4'-Diaponeurosporenic acid <=> Glucosyl-4,4'-diaponeurosporenoate (R07655, EC 2.4.1.-). Catalysed by 4,4'-diaponeurosporenoate glycosyltransferase: crtQ_2 (ENKNEFLB_03052).
- Glucosyl-4,4'-diaponeurosporenoate <=> Staphyloxanthin (R07656, EC 2.3.1.-). Catalysed by glycosyl-4,4'-diaponeurosporenoate acyltransferase: ENKNEFLB_03051.
